Chlorophyll biosynthesis (light-independent) in Cuspidothrix issatschenkoi CHARLIE-1

Class: Porphyrin-containing compound metabolism. Proteins placed by automatic annotation (unreviewed entries).

Member: ferredoxin:protochlorophyllide reductase (ATP-dependent) (EC 1.3.7.7). Genes: chlN (CUN59_17645, A0A2S6CQL3), chlL (CUN59_17655, A0A2S6CQL7), chlB (CUN59_11585, A0A2S6CUA8)
  chlorophyllide a + oxidized 2[4Fe-4S]-[ferredoxin] + 2 ADP + 2 phosphate = protochlorophyllide a + reduced 2[4Fe-4S]-[ferredoxin] + 2 ATP + 2 H2O [RHEA:28202]
Member: magnesium-protoporphyrin IX monomethyl ester (oxidative) cyclase (EC 1.14.13.81). Genes: acsF (CUN59_05940, A0A2S6CWU5)
  Mg-protoporphyrin IX 13-monomethyl ester + 3 NADPH + 3 O2 + 2 H(+) = 3,8-divinyl protochlorophyllide a + 3 NADP(+) + 5 H2O [RHEA:33235]
